Organism: Serinicoccus hydrothermalis. Proteins placed by automatic annotation (unreviewed entries).

Sub-pathway: N-formimidoyl-L-glutamate from L-histidine
Step 1 of 3: histidine ammonia-lyase (EC 4.3.1.3). Genes: SGUI_2331 (A0A1B1NE61)
  L-histidine = trans-urocanate + NH4(+) [RHEA:21232]
Step 2 of 3: urocanate hydratase (EC 4.2.1.49). Genes: hutU (SGUI_2332, A0A1B1NE58)
  4-imidazolone-5-propanoate = trans-urocanate + H2O [RHEA:13101]
Step 3 of 3: imidazolonepropionase (EC 3.5.2.7). Genes: hutI (SGUI_2339, A0A1B1NEF3)
  4-imidazolone-5-propanoate + H2O = N-formimidoyl-L-glutamate [RHEA:23660]

Pathway: L-histidine degradation into L-glutamate (amino-acid degradation) in Serinicoccus hydrothermalis.
